Tyrosine metabolism in Coprococcus eutactus ERR1022346
Subsystem of AGORA2 Coprococcus eutactus ERR1022346, a genome-scale metabolic model of Coprococcus eutactus ERR1022346, version 2.01. It holds 3 reactions and 4 genes.

reaction | equation | compartment | EC | gene rule | PMID
PPND: prephenate dehydrogenase | NAD+ + Prephenate → 3-(4-hydroxyphenyl)pyruvate + CO2 + NADH | cytosol | 1.3.1.12 | ERR1022346.contigs.RAST.CDS.2856 | -
TYRTA: Tyrosine Transaminase | 2-Oxoglutarate + L-tyrosine ⇌ 3-(4-hydroxyphenyl)pyruvate + L-glutamate | cytosol | 2.6.1.1, 2.6.1.5, 2.6.1.57, 2.6.1.9 | (ERR1022346.contigs.RAST.CDS.90 or ERR1022346.contigs.RAST.CDS.1920) or ERR1022346.contigs.RAST.CDS.90 or (ERR1022346.contigs.RAST.CDS.2539 and unknown gene) | -
PPND2: PrephenateNADP+ oxidoreductase(decarboxylating) | NADP+ + Prephenate → 3-(4-hydroxyphenyl)pyruvate + CO2 + NADPH | cytosol | 1.3.1.13 | ERR1022346.contigs.RAST.CDS.2856 | -

Genes: ERR1022346.contigs.RAST.CDS.2856, ERR1022346.contigs.RAST.CDS.90, ERR1022346.contigs.RAST.CDS.1920, ERR1022346.contigs.RAST.CDS.2539